AGORA2 Eggerthella lenta 326I6NA, a genome-scale metabolic model of Eggerthella lenta 326I6NA: subsystems with one or two reactions

Zeatin biosynthesis
- ATP + Dimethylallyl diphosphate + proton ⇌ Isopentenyladenosine-5-triphosphate + Diphosphate in the cytosol. 2-Isopentenyl-diphosphate:ATP delta2-isopentenyltransferase, encoded by Eggerthella_lenta_326I6NA.CDS.876 or Eggerthella_lenta_326I6NA.CDS.876_CDS.
- ADP + Dimethylallyl diphosphate + proton ⇌ Isopnetenyladenosine-5-diphosphate + Diphosphate in the cytosol. 2-Isopentenyl-diphosphate:ADP delta2-isopentenyltransferase, encoded by Eggerthella_lenta_326I6NA.CDS.876_CDS or Eggerthella_lenta_326I6NA.CDS.876.

Carbon fixation pathways in prokaryotes
- 3-hydroxypropanoyl-CoA(4-) ⇌ Water + acryloyl-CoA(4-) in the cytosol. 3-Hydroxypropionyl-CoA hydro-lyase, encoded by Eggerthella_lenta_326I6NA.CDS.860_CDS or Eggerthella_lenta_326I6NA.CDS.860 or Eggerthella_lenta_326I6NA.CDS.2746_CDS or Eggerthella_lenta_326I6NA.CDS.2777 or Eggerthella_lenta_326I6NA.CDS.2777_CDS or Eggerthella_lenta_326I6NA.CDS.2746.

Plant polysaccharide degradation
- Apigenin 7-O-beta-D-glucoside + UDP-apiose ⇌ Apigenin 7-O-[beta-D-apiosyl-(1->2)-beta-D-glucoside] + proton + UDP in the cytosol. UDP-apiose:apigenin 7-O-beta-D-glucoside 2-O-beta-D-apiofuranosyltransferase, encoded by Eggerthella_lenta_326I6NA.CDS.706 or Eggerthella_lenta_326I6NA.CDS.706_CDS.

Butanoate metabolism
- crotonoyl-CoA(4-) + proton + Nicotinamide adenine dinucleotide - reduced ⇌ Butanoyl-CoA + Nicotinamide adenine dinucleotide in the cytosol. acyl-CoA dehydrogenase (butanoyl-CoA) (EC 1.3.8.1), encoded by Eggerthella_lenta_326I6NA.CDS.2784_CDS or Eggerthella_lenta_326I6NA.CDS.2784 or Eggerthella_lenta_326I6NA.CDS.2761 or Eggerthella_lenta_326I6NA.CDS.2761_CDS.

Aminobenzoate degradation
- Aryl dialkyl phosphate + Water ⇌ Dialkyl phosphate + proton + Phenol in the cytosol. Aryl dialkyl phosphate hydrolase, encoded by Eggerthella_lenta_326I6NA.CDS.2526_CDS or Eggerthella_lenta_326I6NA.CDS.2526.
- Benzamide + Water → benzoate + Ammonium in the cytosol. Acylamide aminohydrolase (EC 3.5.1.4), encoded by Eggerthella_lenta_326I6NA.CDS.1558_CDS or Eggerthella_lenta_326I6NA.CDS.1558.

Phosphonate and phosphinate metabolism
- (2-Aminoethyl)phosphonate + Pyruvate → L-alanine + Phosphonoacetaldehyde in the cytosol. 2 aminoethylphosphonate pyruvate transaminase (EC 2.6.1.37), encoded by Eggerthella_lenta_326I6NA.CDS.2525_CDS or Eggerthella_lenta_326I6NA.CDS.2525.

Tetrahydrobiopterin metabolism
- Water + proton + Sepiapterin ⇌ Ammonium + Xanthopterin-B2 in the cytosol. Sepiapterin aminohydrolase, encoded by Eggerthella_lenta_326I6NA.CDS.2844_CDS or Eggerthella_lenta_326I6NA.CDS.2844.
- GTP + Water → 7,8-dihydroneopterin 3-triphosphate(4-) + Formate + proton in the cytosol. GTP Cyclohydrolase I (EC 3.5.4.16), encoded by (Eggerthella_lenta_326I6NA.CDS.3093_CDS or Eggerthella_lenta_326I6NA.CDS.3093) or (Eggerthella_lenta_326I6NA.CDS.541_CDS or Eggerthella_lenta_326I6NA.CDS.541).

Sphingolipid metabolism
- beta-D-Galactosyl-1,4-beta-D-glucosylceramide + Water ⇌ D-Galactose + D-glucosyl-N-acylsphingosine in the cytosol. beta-D-Galactosyl-1,4-beta-D-glucosylceramide galactohydrolase, encoded by Eggerthella_lenta_326I6NA.CDS.2130_CDS or Eggerthella_lenta_326I6NA.CDS.2130.
- beta-D-Galactosyl-1,4-beta-D-glucosylceramide + Water ⇌ beta D-Galactose + D-glucosyl-N-acylsphingosine in the cytosol. beta-D-Galactosyl-1,4-beta-D-glucosylceramide galactohydrolase, encoded by Eggerthella_lenta_326I6NA.CDS.2130_CDS or Eggerthella_lenta_326I6NA.CDS.2130.

Biotin metabolism
- Holocarboxylase (biotin covalent bound to Lys residue of apoC) + ATP + Bicarbonate → ADP + Carboxybiotin-carboxyl-carrier protein + proton + hydrogenphosphate in the cytosol. biotin-carboxyl-carrier-protein:carbon-dioxide ligase (ADP-forming), encoded by (Eggerthella_lenta_326I6NA.CDS.2000 or Eggerthella_lenta_326I6NA.CDS.2000_CDS) and (Eggerthella_lenta_326I6NA.CDS.1020_CDS or Eggerthella_lenta_326I6NA.CDS.1020) and unknown gene and (Eggerthella_lenta_326I6NA.CDS.2001_CDS or Eggerthella_lenta_326I6NA.CDS.407_CDS or Eggerthella_lenta_326I6NA.CDS.2001 or Eggerthella_lenta_326I6NA.CDS.407).

Atrazine degradation
- Biuret + Water ⇌ Allophanate + Ammonium in the cytosol. biuret amidohydrolase, encoded by Eggerthella_lenta_326I6NA.CDS.824_CDS or Eggerthella_lenta_326I6NA.CDS.824 or Eggerthella_lenta_326I6NA.CDS.815_CDS or Eggerthella_lenta_326I6NA.CDS.1660_CDS or Eggerthella_lenta_326I6NA.CDS.815 or Eggerthella_lenta_326I6NA.CDS.1660.
- Biuret + Water + proton ⇌ Carbon dioxide + Ammonium + Urea in the cytosol. Biuret amidohydrolase, encoded by Eggerthella_lenta_326I6NA.CDS.824_CDS or Eggerthella_lenta_326I6NA.CDS.824 or Eggerthella_lenta_326I6NA.CDS.815_CDS or Eggerthella_lenta_326I6NA.CDS.1660_CDS or Eggerthella_lenta_326I6NA.CDS.815 or Eggerthella_lenta_326I6NA.CDS.1660.

Benzoate degradation
- 2-Carboxy-2,5-dihydro-5-oxofuran-2-acetate + proton → 5-Oxo-4,5-dihydrofuran-2-acetate + Carbon dioxide in the cytosol. 4-carboxymuconolactone decarboxylase (EC 4.1.1.44), encoded by Eggerthella_lenta_326I6NA.CDS.21 or Eggerthella_lenta_326I6NA.CDS.2007_CDS or Eggerthella_lenta_326I6NA.CDS.21_CDS or Eggerthella_lenta_326I6NA.CDS.2007.

Squalene and cholesterol synthesis
- Farnesyl diphosphate ⇌ alpha-Farnesene + Diphosphate in the cytosol. (2E,6E)-farnesyl-diphosphate diphosphate-lyase(alpha-farnesene-forming), encoded by Eggerthella_lenta_326I6NA.CDS.417 or Eggerthella_lenta_326I6NA.CDS.417_CDS.

N-glycan degradation
- ganglioside GM1 + Water ⇌ N-Acetyl-D-galactosaminyl-1,4-beta-N-acetylneuraminyl-2,3-alpha-D- galactosyl-1,4-beta-D-glucosylceramide + D-Galactose in the cytosol. D-Galactosyl-N-acetyl-D-galactosaminyl-(N-acetylneuraminyl)-D- galactosyl-D-glucosylceramide galactohydrolase, encoded by Eggerthella_lenta_326I6NA.CDS.2130 or Eggerthella_lenta_326I6NA.CDS.2130_CDS.

Ascorbate and aldarate metabolism
- D-Galactarate → 5-Dehydro-4-deoxy-D-glucarate + Water in the cytosol. galactarate dehydratase (EC 4.2.1.42), encoded by Eggerthella_lenta_326I6NA.CDS.645 or Eggerthella_lenta_326I6NA.CDS.645_CDS.

tRNA Charging
- L-Glutamyl-tRNA(Glu) + proton + Nicotinamide adenine dinucleotide phosphate - reduced → L-Glutamate 1-semialdehyde + Nicotinamide adenine dinucleotide phosphate + tRNA (Glu) in the cytosol. glutamyl-tRNA reductase (EC 1.2.1.70), encoded by Eggerthella_lenta_326I6NA.CDS.2694 or Eggerthella_lenta_326I6NA.CDS.2694_CDS.
- ATP + L-glutamate + tRNA (Glu) → AMP + L-Glutamyl-tRNA(Glu) + Diphosphate in the cytosol. Glutamyl-tRNA synthetase (EC 6.1.1.17), encoded by Eggerthella_lenta_326I6NA.CDS.2017_CDS or Eggerthella_lenta_326I6NA.CDS.2017.

Geraniol degradation
- Water + Nicotinamide adenine dinucleotide + trans-Citral ⇌ Geranic acid + 2 proton + Nicotinamide adenine dinucleotide - reduced in the cytosol. geranial:NAD+ oxidoreductase, encoded by Eggerthella_lenta_326I6NA.CDS.1036 or Eggerthella_lenta_326I6NA.CDS.1036_CDS.

Nitrogen metabolism
- Water + Nicotinamide adenine dinucleotide + Ammonium ⇌ 2 proton + Hydroxylamine + Nicotinamide adenine dinucleotide - reduced in the cytosol. NADH:hydroxylamine oxidoreductase, encoded by Eggerthella_lenta_326I6NA.CDS.1955 or Eggerthella_lenta_326I6NA.CDS.1955_CDS.

Glycosphingolipid metabolism
- gibberellin A1(1-) + Water → GA2 + D-Galactose in the cytosol. Beta-Galactosidase (EC 3.2.1.23), encoded by Eggerthella_lenta_326I6NA.CDS.2130 or Eggerthella_lenta_326I6NA.CDS.2130_CDS.

Arachidonic acid metabolism
- 5(S)-HPETE(1-) + 2 Reduced glutathione → 5(S)-HETE + Oxidized glutathione + Water in the cytosol. Glutathione Peroxidase (EC 1.11.1.9), encoded by Eggerthella_lenta_326I6NA.CDS.1013_CDS or Eggerthella_lenta_326I6NA.CDS.1013.

Naphthalene degradation
- Pyruvate + Salicylaldehyde ⇌ Water + trans-O-Hydroxybenzylidenepyruvate in the cytosol. (3E)-4-(2-hydroxyphenyl)-2-oxobut-3-enoate hydro-lyase, encoded by Eggerthella_lenta_326I6NA.CDS.1224_CDS or Eggerthella_lenta_326I6NA.CDS.1224.

Inositol phosphate metabolism
- myo-inositol + Nicotinamide adenine dinucleotide → 2-Inosose + proton + Nicotinamide adenine dinucleotide - reduced in the cytosol. inositol 2 dehydrogenase (EC 1.1.1.18), encoded by Eggerthella_lenta_326I6NA.CDS.2580 or Eggerthella_lenta_326I6NA.CDS.2580_CDS.
- Water + myo-inositol hexakisphosphate(12-) ⇌ myo-inositol 1,3,4,5,6-pentakisphosphate(10-) + hydrogenphosphate in the cytosol. myo-Inositol-hexakisphosphate 6-phosphohydrolase, encoded by Eggerthella_lenta_326I6NA.CDS.155 or Eggerthella_lenta_326I6NA.CDS.2052_CDS or Eggerthella_lenta_326I6NA.CDS.155_CDS or Eggerthella_lenta_326I6NA.CDS.2052.

Lipopolysaccharide biosynthesis
- CTP + 3-Deoxy-D-manno-2-octulosonate → CMP-3-deoxy-D-manno-octulosonate + Diphosphate in the cytosol. 3-deoxy-manno-octulosonate cytidylyltransferase (EC 2.7.7.38), encoded by Eggerthella_lenta_326I6NA.CDS.330_CDS or Eggerthella_lenta_326I6NA.CDS.330.
- dTDP-4-dehydro-6-deoxy-L-mannose(2-) + proton + Nicotinamide adenine dinucleotide phosphate - reduced ⇌ dTDP-L-rhamnose + Nicotinamide adenine dinucleotide phosphate in the cytosol. dTDP-4-dehydrorhamnose reductase, reversible (EC 1.1.1.133), encoded by (Eggerthella_lenta_326I6NA.CDS.646_CDS or Eggerthella_lenta_326I6NA.CDS.646) or (Eggerthella_lenta_326I6NA.CDS.646 or Eggerthella_lenta_326I6NA.CDS.646_CDS).

Histone phosphorylation
- Protein serine ⇌ [Protein]-D-serine in the cytosol. [Protein]-L-serine epimerase, encoded by Eggerthella_lenta_326I6NA.CDS.523 or Eggerthella_lenta_326I6NA.CDS.523_CDS.
- ATP + Protein histidine → ADP + proton + Protein N-pros-phosphohistidine in the cytosol. ATP:protein-L-histidine N(pi)-phosphotransferase, encoded by Eggerthella_lenta_326I6NA.CDS.1676_CDS or Eggerthella_lenta_326I6NA.CDS.1676.

Limonene and pinene degradation
- cis-2-Methyl-5-isopropylhexa-2,5-dienal + Water + Nicotinamide adenine dinucleotide ⇌ cis-2-Methyl-5-isopropylhexa-2,5-dienoic acid + 2 proton + Nicotinamide adenine dinucleotide - reduced in the cytosol. cis-2-Methyl-5-isopropylhexa-2,5-dienal dehydrogenase, encoded by Eggerthella_lenta_326I6NA.CDS.1036 or Eggerthella_lenta_326I6NA.CDS.1036_CDS.
- Water + Nicotinamide adenine dinucleotide + trans-2-Methyl-5-isopropylhexa-2,5-dienal ⇌ 2 proton + Nicotinamide adenine dinucleotide - reduced + trans-2-Methyl-5-isopropylhexa-2,5-dienoic acid in the cytosol. trans-2-Methyl-5-isopropylhexa-2,5-dienal dehydrogenase, encoded by Eggerthella_lenta_326I6NA.CDS.1036 or Eggerthella_lenta_326I6NA.CDS.1036_CDS.

Cyanoamino acid metabolism
- (Z)-Phenylacetaldehyde oxime ⇌ Benzyl cyanide + Water in the cytosol. (Z)-phenylacetaldehyde-oxime hydro-lyase, encoded by Eggerthella_lenta_326I6NA.CDS.1129 or Eggerthella_lenta_326I6NA.CDS.1129_CDS.

Aminophosphonate metabolism
- Water + Phosphonoacetaldehyde → Acetaldehyde + hydrogenphosphate in the cytosol. phosphonoacetaldehyde hydrolase (EC 3.11.1.1), encoded by Eggerthella_lenta_326I6NA.CDS.2526_CDS or Eggerthella_lenta_326I6NA.CDS.2526.

Oxidative phosphorylation
- Water + Diphosphate → proton + 2 hydrogenphosphate in the cytosol. Inorganic Diphosphatase (EC 3.6.1.1), encoded by Eggerthella_lenta_326I6NA.CDS.743_CDS or Eggerthella_lenta_326I6NA.CDS.743.

Carbon fixation in photosynthetic organisms
- Water + Sedoheptulose 1,7-bisphosphate → hydrogenphosphate + Sedoheptulose 7-phosphate in the cytosol. Sedoheptulose 1,7-bisphosphate 1-phosphohydrolase, encoded by Eggerthella_lenta_326I6NA.CDS.49_CDS or Eggerthella_lenta_326I6NA.CDS.49.

Isoquinoline alkaloid biosynthesis
- S-Adenosyl-L-methionine + Phospholipid olefinic fatty acid ⇌ S-Adenosyl-L-homocysteine + proton + Phospholipid methylene fatty acid in the cytosol. S-Adenosyl-L-methionine:unsaturated-phospholipid methyltransferase, encoded by Eggerthella_lenta_326I6NA.CDS.3000_CDS or Eggerthella_lenta_326I6NA.CDS.3000.

Selenoamino acid metabolism
- ATP + Water + Selenide → AMP + hydrogenphosphate + Selenophosphate in the cytosol. Selenophosphate Synthase (EC 2.7.9.3), encoded by Eggerthella_lenta_326I6NA.CDS.1629 or Eggerthella_lenta_326I6NA.CDS.1628_CDS or Eggerthella_lenta_326I6NA.CDS.1629_CDS or Eggerthella_lenta_326I6NA.CDS.1628.

Taurine and hypotaurine metabolism
- L-arginine + Taurine ⇌ Ornithine + Taurocyamine in the cytosol. L-arginine:taurine amidinotransferase, encoded by Eggerthella_lenta_326I6NA.CDS.2965_CDS or Eggerthella_lenta_326I6NA.CDS.2965.

ROS detoxification
- Hydrogen peroxide + Reduced thioredoxin → 2 Water + Oxidized thioredoxin in the cytosol. hydrogen peroxide reductase (thioredoxin) (EC 1.11.1.7), encoded by Eggerthella_lenta_326I6NA.CDS.3038_CDS or Eggerthella_lenta_326I6NA.CDS.3038.
- 2 Hydrogen peroxide → 2 Water + O2 in the cytosol. Hydrogen-Peroxide:Hydrogen-Peroxide Oxidoreductase Ec:1.11.1.6, encoded by (Eggerthella_lenta_326I6NA.CDS.3086_CDS or Eggerthella_lenta_326I6NA.CDS.3086) or (Eggerthella_lenta_326I6NA.CDS.3086_CDS or Eggerthella_lenta_326I6NA.CDS.3086).

Bile acid synthesis
- Nicotinamide adenine dinucleotide + 5beta-cholestane-3alpha,7alpha,26-triol ⇌ proton + Nicotinamide adenine dinucleotide - reduced + 3alpha,7alpha-dihydroxy-5beta-cholestan-26-al in the cytosol. Alcohol Dehydrogenase Bile Acid Biosynthesis, encoded by Eggerthella_lenta_326I6NA.CDS.339_CDS or Eggerthella_lenta_326I6NA.CDS.339.